N(7)-methylguanine-tRNA biosynthesis in Clostridium thermopalmarium DSM 5974

Class: tRNA modification. Proteins placed by automatic annotation (unreviewed entries).

Member: tRNA (guanine(46)-N(7))-methyltransferase (EC 2.1.1.33). Genes: trmB (CPAL_21570, A0A2T0APW1)
  guanosine(46) in tRNA + S-adenosyl-L-methionine = N(7)-methylguanosine(46) in tRNA + S-adenosyl-L-homocysteine [RHEA:42708]
